EMBL GEMs Enterococcus rivorum LMG 25899: Murein Biosynthesis
Organism: Enterococcus rivorum LMG 25899
3 reactions and 3 genes.
The model file names no subsystems; reactions are grouped by the subsystem or pathway that their identifiers have in BiGG, VMH, KEGG or MetaCyc, so a group may be only a fragment of its pathway.

1. Murein D,D-carboxypeptidase (murein5p3p) (periplasm) (MDDCP5pp), EC 3.4.16.4
   H2O + Two linked disacharide pentapeptide and tripeptide murein units (uncrosslinked, middle of chain) => D-Alanine + Two linked disacharide tetrapeptide and tripeptide murein units (uncrosslinked, middle of chain)  (periplasm)

2. Murein polymerizing transglycosylase (MPTG)
   2 Undecaprenyl-diphospho-N-acetylmuramoyl-(N-acetylglucosamine)-L-ala-D-glu-meso-2,6-diaminopimeloyl-D-ala-D-ala [cytosol] => 2 H+ [cytosol] + 2 Undecaprenyl diphosphate [cytosol] + Two linked disacharide pentapeptide murein units (uncrosslinked, middle of chain) [periplasm]
   Genes: WP_069697800.1 or WP_069699183.1

3. Murein crosslinking transpeptidase 1B:(A2pm->A2pm) (periplasm) (MCTP1Bpp)
   Two linked disacharide pentapeptide murein units (uncrosslinked, middle of chain) => D-Alanyl-D-alanine + Two disacharide linked murein units, pentapeptide corsslinked tripeptide (A2pm->A2pm) (middle of chain)  (periplasm)
   Genes: WP_069698385.1

Genes: WP_069698385.1, WP_069697800.1, WP_069699183.1